PpGpp biosynthesis in Aeromonas cavernicola

Class: Purine metabolism. Proteins placed by automatic annotation (unreviewed entries).

Sub-pathway: ppGpp from GDP
Step 1 of 1: guanosine-3',5'-bis(diphosphate) 3'-diphosphatase (EC 3.1.7.2). Genes: CUC53_10895 (A0A2H9U3Y5)
  guanosine 3',5'-bis(diphosphate) + H2O = GDP + diphosphate + H(+) [RHEA:14253]

Sub-pathway: ppGpp from GTP
Step 2 of 2: guanosine-5'-triphosphate,3'-diphosphate diphosphatase (EC 3.6.1.40). Genes: gppA (CUC53_01905, A0A2H9U8Q3)
  guanosine 3'-diphosphate 5'-triphosphate + H2O = guanosine 3',5'-bis(diphosphate) + phosphate + H(+) [RHEA:13073]
